AMP biosynthesis via de novo pathway in Methylotuvimicrobium buryatense

Class: Purine metabolism. Proteins placed by automatic annotation (unreviewed entries).

Sub-pathway: AMP from IMP
Step 1 of 2: adenylosuccinate synthase (EC 6.3.4.4). Genes: purA (EQU24_15175, A0A4P9USA9)
  IMP + L-aspartate + GTP = N(6)-(1,2-dicarboxyethyl)-AMP + GDP + phosphate + 2 H(+) [RHEA:15753]
Step 2 of 2: adenylosuccinate lyase (EC 4.3.2.2). Genes: EQU24_14865 (A0A4P9UPM7)
  (2S)-2-[5-amino-1-(5-phospho-beta-D-ribosyl)imidazole-4-carboxamido]succinate = 5-amino-1-(5-phospho-beta-D-ribosyl)imidazole-4-carboxamide + fumarate [RHEA:23920]
  N(6)-(1,2-dicarboxyethyl)-AMP = fumarate + AMP [RHEA:16853]
